L-fucose degradation in Rodentibacter genomosp. 1

Class: Carbohydrate degradation. Proteins placed by automatic annotation (unreviewed entries).

Sub-pathway: L-lactaldehyde and glycerone phosphate from L-fucose
Step 1 of 3: L-fucose isomerase (EC 5.3.1.25). Genes: fucI (BKK54_09690, A0A1V3J2A6)
  L-fucose = L-fuculose [RHEA:17233]
Step 3 of 3: L-fuculose-phosphate aldolase (EC 4.1.2.17). Genes: fucA (BKK54_09675, A0A1V3J323)
  L-fuculose 1-phosphate = (S)-lactaldehyde + dihydroxyacetone phosphate [RHEA:12933]
